Organism: Solanum lycopersicum
Source: TomatoCyc table of 20230103 (computationally predicted pathway/genome database)

Steps:
1. solanid-4-en-3-one + NADH + H+ => solanidine + NAD+ (EC 1.1.1.-)
   no enzyme is linked to this step in the database
2. UDP-α-D-glucose + solanidine => H+ + γ-chaconine + UDP (EC 2.4.1.-)
   enzyme: solanidine glucosyltransferase, encoded by Solyc08g077080.1, Solyc12g088700.1
3. UDP-β-L-rhamnose + γ-chaconine => H+ + β-chaconine + UDP
   no enzyme is linked to this step in the database
4. UDP-β-L-rhamnose + β-chaconine => H+ + α-chaconine + UDP (EC 2.4.1.-)
   enzyme: β-chaconine rhamnosyltransferase, encoded by Solyc07g043410.1
5. UDP-α-D-galactose + solanidine => H+ + γ-solanine + UDP (EC 2.4.1.-)
   enzyme: solanine UDP-galactose galactosyltransferase, encoded by Solyc07g043490.1, Solyc12g088690.3, Solyc12g088710.1
   follows step 1
6. UDP-α-D-glucose + γ-solanine => β-solanine + UDP + H+
   no enzyme is linked to this step in the database
7. UDP-β-L-rhamnose + β-solanine => α-solanine + UDP + H+ (EC 2.4.1.-)
   enzyme: β-solanine rhamnosyltransferase, encoded by Solyc07g043410.1
8. solanid-4-en-3-one + NADH + H+ => solanid-3-one + NAD+ (EC 1.1.1.-)
   no enzyme is linked to this step in the database
9. solanid-3-one + NADH + H+ => demissidine + NAD+ (EC 1.1.1.-)
   no enzyme is linked to this step in the database

Genes (6): GAME3, Solyc12g088700, GAME2, GAME1, Solyc12g088690, Solyc12g088710

Pathway name: α-solanine/α-chaconine biosynthesis

Identifier: PWY-5666
Synonyms: α-solanine/α-chaconine biosynthesis; solanine/chaconine biosynthesis; steroidal glycoalkaloid biosynthesis; SGA biosynthesis
Pathway class: Alkaloid Biosynthesis
Linked pathways: solanidine -> mevalonate pathway I (eukaryotes and bacteria)
Expected taxonomic range: Solanaceae
Expected taxonomic range: Solanaceae
References: PMID 17701426, 17157337, 9076990, 16298403

Summary (from the reference record of this pathway):
The potato steroidal glycoalkaloids (SGA) are toxic secondary metabolites found in potatoes Solanum tuberosum and other Solanaceous members like tomato and eggplant [PMID 17157337]. They give a bitter taste and their total content should not exceed 20mg/100g fresh weight. The two major SGA's in cultivated potato are α-solanine and α-chaconine [PMID 17701426]. Tuber phelloderm or the layers directly below the tuber skin is the main SGA-producing tissue in potato. Symptoms of SGA poisoning include gastrointestinal disorders, hallucinations, partial paralysis, convulsions, coma and death [PMID 17701426]. At the cellular level they exhibit strong lytic properties and inhibit acetylcholine-esterase activty. Cooking does not destroy the SGA's and varieties that contain low levels of SGA are bred. The biosynthetic pathway has not been completely worked out and possible positive roles these compounds may play in antifungal and wounding response is being studied. Wounding in potato activates the sterol and SGA synthesis [PMID 17701426].
